Isomerases: racemases and epimerases (EC 5.1) in the metabolic network rhea_MYCMS of Mycoplasma mycoides subsp. mycoides SC (strain CCUG 32753 / NCTC 10114 / PG1)

- N-acylglucosamine-6-phosphate 2-epimerase: an N-acyl-D-mannosamine 6-phosphate <=> an N-acyl-D-glucosamine 6-phosphate [generic compartment 1]. Genes: MSC_0555. EC 5.1.3.9
